# Pinene, camphor and geraniol degradation - Candidatus Filomicrobium marinum Y
KEGG pathway fiy00907
Organism: Candidatus Filomicrobium marinum Y (Prokaryotes > Bacteria > Alphaproteobacteria > Filomicrobium)
Genes are placed on KEGG's reference pathway by orthology. The organism may not use every step.
Class: Metabolism > Metabolism of terpenoids and polyketides

Reactions
Geraniol => Geranial. Geraniol + NADP+ <=> Geranial + NADPH + H+ (R03581, EC 1.1.1.183). Catalysed by alcohol/geraniol dehydrogenase (NADP+): yjgB (BN1229_v1_1226).
(2E)-5-Methylhexa-2,4-dienoyl-CoA => 3-Hydroxy-5-methylhex-4-enoyl-CoA. (2E)-5-Methylhexa-2,4-dienoyl-CoA + H2O <=> 3-Hydroxy-5-methylhex-4-enoyl-CoA (R08093, EC 4.2.1.17). Catalysed by enoyl-CoA hydratase: paaF (BN1229_v1_0812), fadB (BN1229_v1_1287); 3-hydroxyacyl-CoA dehydrogenase / enoyl-CoA hydratase / 3-hydroxybutyryl-CoA epimerase: BN1229_v1_3032.
3-Hydroxy-5-methylhex-4-enoyl-CoA => 5-Methyl-3-oxo-4-hexenoyl-CoA. 3-Hydroxy-5-methylhex-4-enoyl-CoA + NAD+ <=> 5-Methyl-3-oxo-4-hexenoyl-CoA + NADH + H+ (R08094, EC 1.1.1.35). Catalysed by 3-hydroxyacyl-CoA dehydrogenase / enoyl-CoA hydratase / 3-hydroxybutyryl-CoA epimerase: BN1229_v1_3032.
cis-2-Methyl-5-isopropylhexa-2,5-dienoyl-CoA => 3-Hydroxy-2,6-dimethyl-5-methylene-heptanoyl-CoA. cis-2-Methyl-5-isopropylhexa-2,5-dienoyl-CoA + H2O <=> 3-Hydroxy-2,6-dimethyl-5-methylene-heptanoyl-CoA (R06411, EC 4.2.1.17). Catalysed by enoyl-CoA hydratase: paaF, fadB; 3-hydroxyacyl-CoA dehydrogenase / enoyl-CoA hydratase / 3-hydroxybutyryl-CoA epimerase: BN1229_v1_3032.
trans-2-Methyl-5-isopropylhexa-2,5-dienoyl-CoA => 3-Hydroxy-2,6-dimethyl-5-methylene-heptanoyl-CoA. trans-2-Methyl-5-isopropylhexa-2,5-dienoyl-CoA + H2O <=> 3-Hydroxy-2,6-dimethyl-5-methylene-heptanoyl-CoA (R06412, EC 4.2.1.17). Catalysed by enoyl-CoA hydratase: paaF, fadB; 3-hydroxyacyl-CoA dehydrogenase / enoyl-CoA hydratase / 3-hydroxybutyryl-CoA epimerase: BN1229_v1_3032.
Nerol => cis-Citral. Nerol + NADP+ <=> cis-Citral + NADPH + H+ (R08083, EC 1.1.1.183). Catalysed by alcohol/geraniol dehydrogenase (NADP+): yjgB.
Links (R)-(+)-Citronellal and Citronellate. (R)-(+)-Citronellal + NAD+ + H2O <=> Citronellate + NADH + H+ (R08087, EC 1.2.1.-). Catalysed by citronellol/citronellal dehydrogenase: BN1229_v1_0112.
Links (S)-(-)-Citronellal and Citronellate. (S)-(-)-Citronellal + NAD+ + H2O <=> Citronellate + NADH + H+ (R08096, EC 1.2.1.-). Catalysed by citronellol/citronellal dehydrogenase: BN1229_v1_0112.
Links beta-Citronellol and (R)-(+)-Citronellal. beta-Citronellol + NAD+ <=> (R)-(+)-Citronellal + NADH + H+ (R10125, EC 1.1.1.-). Catalysed by citronellol/citronellal dehydrogenase: BN1229_v1_0112.
Links (-)-Citronellol and (S)-(-)-Citronellal. (-)-Citronellol + NAD+ <=> (S)-(-)-Citronellal + NADH + H+ (R10126, EC 1.1.1.-). Catalysed by citronellol/citronellal dehydrogenase: BN1229_v1_0112.

Compounds on the reference map, across all species
Acetyl-CoA; 2-Methylpropanoyl-CoA; (+)-Camphor; (-)-Camphor; 3-(4-Methylpent-3-en-1-yl)pent-2-enedioyl-CoA; Geranial; Geraniol; Geranoyl-CoA; alpha-Pinene-oxide; 5-Oxo-1,2-campholide; (+)-Bornane-2,5-dione; 3-Methylcrotonyl-CoA; (+)-exo-5-Hydroxycamphor; (Z)-2-Methyl-5-isopropylhexa-2,5-dienal; 3-Hydroxy-3-(4-methylpent-3-en-1-yl)glutaryl-CoA; [(1R)-2,2,3-Trimethyl-5-oxocyclopent-3-enyl]acetyl-CoA; cis-Citral; (R)-(+)-Citronellal; beta-Citronellol; Nerol; alpha-Pinene; Pinocarvone; (S)-(-)-Citronellal; (-)-Citronellol; Myrtenol; Myrtenal; Myrtenic acid; Pinocarveol; trans-2-Methyl-5-isopropylhexa-2,5-dienal; trans-2-Methyl-5-isopropylhexa-2,5-dienoic acid; cis-2-Methyl-5-isopropylhexa-2,5-dienoic acid; trans-2-Methyl-5-isopropylhexa-2,5-dienoyl-CoA; cis-2-Methyl-5-isopropylhexa-2,5-dienoyl-CoA; 3-Hydroxy-2,6-dimethyl-5-methylene-heptanoyl-CoA; 2,6-Dimethyl-5-methylene-3-oxo-heptanoyl-CoA; 3-Isopropylbut-3-enoyl-CoA; 3-Isopropyl-3-butenoic acid; Geranic acid; Citronellate; Citronellyl-CoA; trans-Geranyl-CoA; 7-Methyl-3-oxo-6-octenoyl-CoA; (2E)-5-Methylhexa-2,4-dienoyl-CoA; 3-Hydroxy-5-methylhex-4-enoyl-CoA; 5-Methylhex-4-enoyl-CoA; 5-Methyl-3-oxo-4-hexenoyl-CoA; [(1R)-2,2,3-Trimethyl-5-oxocyclopent-3-enyl]acetate; Bornane-2,6-dione; [(2R)-3,3,4-Trimethyl-6-oxo-3,6-dihydro-1H-pyran-2-yl]acetyl-CoA; (+)-6-exo-Hydroxycamphor; (+)-6-endo-Hydroxycamphor; [(1S)-4-Hydroxy-2,2,3-trimethylcyclopent-3-enyl]acetate; (-)-Bornane-2,5-dione; (-)-5-Oxo-1,2-campholide; (-)-3-exo-Hydroxycamphor

Related pathways
Valine, leucine and isoleucine degradation
